A KEGG organism pathway
Organism: Candidatus Desulfovibrio trichonymphae (Prokaryotes > Bacteria > Thermodesulfobacteriota > Desulfovibrio)
Genes are placed on KEGG's reference pathway by orthology. The organism may not use every step.

Reaction sequence 1
Step 1: L-Glutamate => N-Acetyl-L-glutamate. Acetyl-CoA + L-Glutamate <=> CoA + N-Acetyl-L-glutamate (R00259, EC 2.3.1.1). Catalysed by amino-acid N-acetyltransferase: argA (RSDT_0317); glutamate N-acetyltransferase / amino-acid N-acetyltransferase: argJ (RSDT_0658).
Step 2: N-Acetyl-L-glutamate => N-Acetyl-L-glutamate 5-phosphate. ATP + N-Acetyl-L-glutamate <=> ADP + N-Acetyl-L-glutamate 5-phosphate (R02649, EC 2.7.2.8). Catalysed by acetylglutamate kinase: argB (RSDT_1032).
Step 3: N-Acetyl-L-glutamate 5-phosphate => N-Acetyl-L-glutamate 5-semialdehyde. N-Acetyl-L-glutamate 5-semialdehyde + Orthophosphate + NADP+ <=> N-Acetyl-L-glutamate 5-phosphate + NADPH + H+ (R03443, EC 1.2.1.38). Catalysed by N-acetyl-gamma-glutamyl-phosphate reductase: argC (RSDT_0240).
Step 4: N-Acetyl-L-glutamate 5-semialdehyde => N-Acetylornithine. N-Acetylornithine + 2-Oxoglutarate <=> N-Acetyl-L-glutamate 5-semialdehyde + L-Glutamate (R02283, EC 2.6.1.11). Catalysed by acetylornithine/N-succinyldiaminopimelate aminotransferase: argD (RSDT_0407).
Step 5: N-Acetylornithine <=> L-Ornithine. N-Acetylornithine + L-Glutamate <=> L-Ornithine + N-Acetyl-L-glutamate (R02282, EC 2.3.1.35). Catalysed by glutamate N-acetyltransferase / amino-acid N-acetyltransferase: argJ.

Reaction sequence 2
Step 1: Carbamoyl phosphate + L-Ornithine => L-Citrulline. Carbamoyl phosphate + L-Ornithine <=> Orthophosphate + L-Citrulline (R01398, EC 2.1.3.3). Catalysed by ornithine carbamoyltransferase: argF1 (RSDT_0545).
Step 2: L-Citrulline + L-Aspartate => N-(L-Arginino)succinate. ATP + L-Citrulline + L-Aspartate <=> AMP + Diphosphate + N-(L-Arginino)succinate (R01954, EC 6.3.4.5). Catalysed by argininosuccinate synthase: argG (RSDT_0496).
Step 3: N-(L-Arginino)succinate => L-Arginine + Fumarate. N-(L-Arginino)succinate <=> Fumarate + L-Arginine (R01086, EC 4.3.2.1). Catalysed by argininosuccinate lyase: argH (RSDT_0497).

Reaction sequence 3 (genes listed for only part of it)
Step 1: Ammonia => L-Glutamine. ATP + L-Glutamate + Ammonia <=> ADP + Orthophosphate + L-Glutamine (R00253, EC 6.3.1.2). Catalysed by glutamine synthetase: glnA (RSDT_0402).
Step 2: L-Glutamine => Carbamoyl phosphate. 2 ATP + L-Glutamine + HCO3- + H2O <=> 2 ADP + Orthophosphate + L-Glutamate + Carbamoyl phosphate (R00575, EC 6.3.5.5). Catalysed by carbamoyl-phosphate synthase large subunit: carB (RSDT_0185); carbamoyl-phosphate synthase small subunit: carA (RSDT_0184).
Step 3: Carbamoyl phosphate => L-Citrulline. Reaction R01398 (argF1), as in step 1 of reaction sequence 2.
Step 4: L-Citrulline => N-(L-Arginino)succinate. Reaction R01954 (argG), as in step 2 of reaction sequence 2.
Step 5: N-(L-Arginino)succinate => L-Arginine. Reaction R01086 (argH), as in step 3 of reaction sequence 2.
Step 6: L-Arginine => CO2 + Ammonia. Reaction R13308. No gene is listed for this step.

Further reactions
  Ammonia <=> Carbamoyl phosphate. ATP + Ammonia + HCO3- <=> ADP + Carbamoyl phosphate + H2O (R00150, EC 2.7.2.2). Catalysed by carbamate kinase: arcC (RSDT_0739).
  L-Glutamine => Ammonia. L-Glutamine + H2O <=> L-Glutamate + Ammonia (R00256, EC 3.5.1.2, 3.5.1.38, 6.3.5.5). Catalysed by carbamoyl-phosphate synthase large subunit: carB; carbamoyl-phosphate synthase small subunit: carA; glutamin-(asparagin-)ase: ansB (RSDT_0924); phosphoribosylformylglycinamidine synthase subunit PurQ / glutaminase: purQ (RSDT_0996).
  2-Oxoglutarate => L-Glutamate. L-Aspartate + 2-Oxoglutarate <=> Oxaloacetate + L-Glutamate (R00355, EC 2.6.1.1). Catalysed by aspartate aminotransferase: aspB (RSDT_0548); aspartate aminotransferase: yhdR (RSDT_0562).

This pathway is Arginine biosynthesis - Candidatus Desulfovibrio trichonymphae.
KEGG pathway dtr00220
Class: Metabolism > Amino acid metabolism

Modules complete in this genome
  Ornithine biosynthesis, glutamate => ornithine (M00028)
  Arginine biosynthesis, ornithine => arginine (M00844)
